L-proline degradation into L-glutamate in Nocardioides flavescens

Class: Amino-acid degradation. Proteins placed by automatic annotation (unreviewed entries).

Sub-pathway: L-glutamate from L-proline
Step 1 of 2: proline dehydrogenase (EC 1.5.5.2). Genes: GRQ65_09695 (A0A6L7ERB2)
  L-proline + a quinone = (S)-1-pyrroline-5-carboxylate + a quinol + H(+) [RHEA:23784]
Step 2 of 2: L-glutamate gamma-semialdehyde dehydrogenase (EC 1.2.1.88). Genes: pruA (GRQ65_13345, A0A6L7F2Z8)
  L-glutamate 5-semialdehyde + NAD(+) + H2O = L-glutamate + NADH + 2 H(+) [RHEA:30235]
